Organism: Salvia bowleyana
Source: MapMan bin assignment (PLAZA 5.0)

Genes assigned to this bin (3):
- SalBow2G1706
- SalBow8G4614
- SalBow8G4854

MapMan bin: Carbohydrate metabolism > sucrose metabolism > triose-phosphate translocation > triose phosphate:phosphate translocator
Identifier: 3.1.1.1
Parent bin: Carbohydrate metabolism > sucrose metabolism > triose-phosphate translocation
